A KEGG organism pathway
Organism: Sardina pilchardus (sardine) (Eukaryotes > Animals > Fishes > other Teleostei)
The steps and any description are KEGG's general ones. This genome's genes are matched to them by orthology.

## Reaction sequence 1
Step 1: L-Leucine <=> 4-Methyl-2-oxopentanoate. L-Leucine + 2-Oxoglutarate <=> 4-Methyl-2-oxopentanoate + L-Glutamate (R01090, EC 2.6.1.42). Catalysed by branched-chain amino acid aminotransferase: bcat1 (134062208), bcat2 (134076604).
Step 2: 4-Methyl-2-oxopentanoate + Enzyme N6-(lipoyl)lysine => [Dihydrolipoyllysine-residue (2-methylpropanoyl)transferase] S-(3-methylbutanoyl)dihydrolipoyllysine. 4-Methyl-2-oxopentanoate + Thiamin diphosphate <=> 3-Methyl-1-hydroxybutyl-ThPP + CO2 (R07601, EC 1.2.4.4). Catalysed by 2-oxoisovalerate dehydrogenase E1 component subunit alpha: bckdha (134099463); 2-oxoisovalerate dehydrogenase E1 component subunit beta: bckdhb (134082650). Then: 3-Methyl-1-hydroxybutyl-ThPP + Enzyme N6-(lipoyl)lysine <=> [Dihydrolipoyllysine-residue (2-methylpropanoyl)transferase] S-(3-methylbutanoyl)dihydrolipoyllysine + Thiamin diphosphate (R07602, EC 1.2.4.4). Catalysed by 2-oxoisovalerate dehydrogenase E1 component subunit alpha: bckdha; 2-oxoisovalerate dehydrogenase E1 component subunit beta: bckdhb.
Step 3: [Dihydrolipoyllysine-residue (2-methylpropanoyl)transferase] S-(3-methylbutanoyl)dihydrolipoyllysine => 3-Methylbutanoyl-CoA + Enzyme N6-(dihydrolipoyl)lysine. 3-Methylbutanoyl-CoA + Enzyme N6-(dihydrolipoyl)lysine <=> CoA + [Dihydrolipoyllysine-residue (2-methylpropanoyl)transferase] S-(3-methylbutanoyl)dihydrolipoyllysine (R04097, EC 2.3.1.168). Catalysed by 2-oxoisovalerate dehydrogenase E2 component (dihydrolipoyl transacylase): dbt (134058332), 134062266.
Step 4: Enzyme N6-(dihydrolipoyl)lysine => Enzyme N6-(lipoyl)lysine. Enzyme N6-(dihydrolipoyl)lysine + NAD+ <=> Enzyme N6-(lipoyl)lysine + NADH + H+ (R07618, EC 1.8.1.4). Catalysed by dihydrolipoyl dehydrogenase: 134061784, dldh (134094700).
Step 5: From the product of step 3: 3-Methylbutanoyl-CoA => 3-Methylcrotonyl-CoA. 3-Methylbutanoyl-CoA + FAD <=> 3-Methylcrotonyl-CoA + FADH2 (R04095, EC 1.3.8.4, 1.3.8.7). Catalysed by acyl-CoA dehydrogenase: acadm (134064381); isovaleryl-CoA dehydrogenase: ivd (134067682).
Step 6: 3-Methylcrotonyl-CoA => 3-Methylglutaconyl-CoA. ATP + 3-Methylcrotonyl-CoA + HCO3- <=> ADP + Orthophosphate + 3-Methylglutaconyl-CoA (R04138, EC 6.4.1.4). Catalysed by 3-methylcrotonyl-CoA carboxylase alpha subunit: mccc1 (134102237); 3-methylcrotonyl-CoA carboxylase beta subunit: mccc2 (134069502), si:ch211-198n5.11 (134102178).
Step 7: 3-Methylglutaconyl-CoA <=> (S)-3-Hydroxy-3-methylglutaryl-CoA. (S)-3-Hydroxy-3-methylglutaryl-CoA <=> 3-Methylglutaconyl-CoA + H2O (R02085, EC 4.2.1.18). Catalysed by methylglutaconyl-CoA hydratase: auh (134100750).
Step 8: (S)-3-Hydroxy-3-methylglutaryl-CoA => Acetoacetate. (S)-3-Hydroxy-3-methylglutaryl-CoA <=> Acetyl-CoA + Acetoacetate (R01360, EC 4.1.3.4). Catalysed by hydroxymethylglutaryl-CoA lyase: hmgcll1 (134063972), hmgcl (134068146).

## Reaction sequence 2
Step 1: Propanoyl-CoA => (S)-Methylmalonyl-CoA. ATP + Propanoyl-CoA + HCO3- <=> ADP + Orthophosphate + (S)-Methylmalonyl-CoA (R01859, EC 6.4.1.3). Catalysed by propionyl-CoA carboxylase alpha subunit: pcca (134070944); propionyl-CoA carboxylase beta subunit: pccb (134069550).
Step 2: (S)-Methylmalonyl-CoA <=> (R)-Methylmalonyl-CoA. (R)-Methylmalonyl-CoA <=> (S)-Methylmalonyl-CoA (R02765, EC 5.1.99.1). Catalysed by methylmalonyl-CoA/ethylmalonyl-CoA epimerase: mcee (134069308).
Step 3: (R)-Methylmalonyl-CoA <=> Succinyl-CoA (R00833, EC 5.4.99.2). Catalysed by methylmalonyl-CoA mutase: mmut (134097353).

## Further reactions
- 3-Methyl-2-oxobutanoic acid + Thiamin diphosphate => 2-Methyl-1-hydroxypropyl-ThPP. 3-Methyl-2-oxobutanoic acid + Thiamin diphosphate <=> 2-Methyl-1-hydroxypropyl-ThPP + CO2 (R07599, EC 1.2.4.4). Catalysed by 2-oxoisovalerate dehydrogenase E1 component subunit alpha: bckdha; 2-oxoisovalerate dehydrogenase E1 component subunit beta: bckdhb.
- 2-Methyl-1-hydroxypropyl-ThPP + Enzyme N6-(lipoyl)lysine <=> [Dihydrolipoyllysine-residue (2-methylpropanoyl)transferase] S-(2-methylpropanoyl)dihydrolipoyllysine + Thiamin diphosphate (R07600, EC 1.2.4.4). Catalysed by 2-oxoisovalerate dehydrogenase E1 component subunit alpha: bckdha; 2-oxoisovalerate dehydrogenase E1 component subunit beta: bckdhb.
- (S)-3-Methyl-2-oxopentanoic acid + Thiamin diphosphate => 2-Methyl-1-hydroxybutyl-ThPP. (S)-3-Methyl-2-oxopentanoic acid + Thiamin diphosphate <=> 2-Methyl-1-hydroxybutyl-ThPP + CO2 (R07603, EC 1.2.4.4). Catalysed by 2-oxoisovalerate dehydrogenase E1 component subunit alpha: bckdha; 2-oxoisovalerate dehydrogenase E1 component subunit beta: bckdhb.
- Enzyme N6-(lipoyl)lysine + 2-Methyl-1-hydroxybutyl-ThPP => [Dihydrolipoyllysine-residue (2-methylpropanoyl)transferase] S-(2-methylbutanoyl)dihydrolipoyllysine + Thiamin diphosphate. 2-Methyl-1-hydroxybutyl-ThPP + Enzyme N6-(lipoyl)lysine <=> [Dihydrolipoyllysine-residue (2-methylpropanoyl)transferase] S-(2-methylbutanoyl)dihydrolipoyllysine + Thiamin diphosphate (R07604, EC 1.2.4.4). Catalysed by 2-oxoisovalerate dehydrogenase E1 component subunit alpha: bckdha; 2-oxoisovalerate dehydrogenase E1 component subunit beta: bckdhb.
- [Dihydrolipoyllysine-residue (2-methylpropanoyl)transferase] S-(2-methylbutanoyl)dihydrolipoyllysine => (S)-2-Methylbutanoyl-CoA + Enzyme N6-(dihydrolipoyl)lysine. (S)-2-Methylbutanoyl-CoA + Enzyme N6-(dihydrolipoyl)lysine <=> CoA + [Dihydrolipoyllysine-residue (2-methylpropanoyl)transferase] S-(2-methylbutanoyl)dihydrolipoyllysine (R03174, EC 2.3.1.168). Catalysed by 2-oxoisovalerate dehydrogenase E2 component (dihydrolipoyl transacylase): dbt, 134062266.
- (S)-2-Methylbutanoyl-CoA => 2-Methylbut-2-enoyl-CoA. (S)-2-Methylbutanoyl-CoA + Acceptor <=> 2-Methylbut-2-enoyl-CoA + Reduced acceptor (R03172, EC 1.3.8.1, 1.3.8.5, 1.3.8.7). Catalysed by butyryl-CoA dehydrogenase: acads (134100482); acyl-CoA dehydrogenase: acadm; short-chain 2-methylacyl-CoA dehydrogenase: acadsb (134069943).
- 2-Methylbut-2-enoyl-CoA => (2S,3S)-3-Hydroxy-2-methylbutanoyl-CoA. (2S,3S)-3-Hydroxy-2-methylbutanoyl-CoA <=> 2-Methylbut-2-enoyl-CoA + H2O (R04204, EC 4.2.1.17). Catalysed by enoyl-CoA hydratase: echs1 (134063802); enoyl-CoA hydratase / 3-hydroxyacyl-CoA dehydrogenase / 3,2-trans-enoyl-CoA isomerase: ehhadh (134078619); enoyl-CoA hydratase / long-chain 3-hydroxyacyl-CoA dehydrogenase: hadhab (134067280), hadhaa (134098518).
- (2S,3S)-3-Hydroxy-2-methylbutanoyl-CoA <=> 2-Methylacetoacetyl-CoA. (2S,3S)-3-Hydroxy-2-methylbutanoyl-CoA + NAD+ <=> 2-Methylacetoacetyl-CoA + NADH + H+ (R04203, EC 1.1.1.178, 1.1.1.35). Catalysed by 3-hydroxyacyl-CoA dehydrogenase: hadh (134075178); enoyl-CoA hydratase / 3-hydroxyacyl-CoA dehydrogenase / 3,2-trans-enoyl-CoA isomerase: ehhadh; 3-hydroxyacyl-CoA dehydrogenase / 3-hydroxy-2-methylbutyryl-CoA dehydrogenase: hsd17b10 (134087320).
- 2-Methylacetoacetyl-CoA => Propanoyl-CoA + Acetyl-CoA. Propanoyl-CoA + Acetyl-CoA <=> CoA + 2-Methylacetoacetyl-CoA (R00927, EC 2.3.1.16). Catalysed by acetyl-CoA acyltransferase 2: acaa2 (134088750); acetyl-CoA acyltransferase: hadhb (134098519); acetyl-CoA acyltransferase 1: acaa1 (134066611).
- Acetyl-CoA <=> Acetoacetyl-CoA. 2 Acetyl-CoA <=> CoA + Acetoacetyl-CoA (R00238, EC 2.3.1.16, 2.3.1.9). Catalysed by acetyl-CoA C-acetyltransferase: acat1 (134080161), acat2 (134097932); acetyl-CoA acyltransferase 2: acaa2; acetyl-CoA acyltransferase: hadhb; acetyl-CoA acyltransferase 1: acaa1.
- Acetyl-CoA + Acetoacetyl-CoA => (S)-3-Hydroxy-3-methylglutaryl-CoA. (S)-3-Hydroxy-3-methylglutaryl-CoA + CoA <=> Acetyl-CoA + H2O + Acetoacetyl-CoA (R01978, EC 2.3.3.10). Catalysed by hydroxymethylglutaryl-CoA synthase: hmgcs1 (134101329).
- [Dihydrolipoyllysine-residue (2-methylpropanoyl)transferase] S-(2-methylpropanoyl)dihydrolipoyllysine => 2-Methylpropanoyl-CoA + Enzyme N6-(dihydrolipoyl)lysine. 2-Methylpropanoyl-CoA + Enzyme N6-(dihydrolipoyl)lysine <=> CoA + [Dihydrolipoyllysine-residue (2-methylpropanoyl)transferase] S-(2-methylpropanoyl)dihydrolipoyllysine (R02662, EC 2.3.1.168). Catalysed by 2-oxoisovalerate dehydrogenase E2 component (dihydrolipoyl transacylase): dbt, 134062266.
- 2-Methylpropanoyl-CoA => 2-Methylprop-2-enoyl-CoA. 2-Methylpropanoyl-CoA + Acceptor <=> 2-Methylprop-2-enoyl-CoA + Reduced acceptor (R02661, EC 1.3.8.1, 1.3.8.5, 1.3.8.7, 1.3.99.-). Catalysed by butyryl-CoA dehydrogenase: acads; acyl-CoA dehydrogenase: acadm; short-chain 2-methylacyl-CoA dehydrogenase: acadsb; isobutyryl-CoA dehydrogenase: acad8 (134066606).
- 2-Methylprop-2-enoyl-CoA => (S)-3-Hydroxyisobutyryl-CoA. 2-Methylprop-2-enoyl-CoA + H2O <=> (S)-3-Hydroxyisobutyryl-CoA (R04224, EC 4.2.1.17). Catalysed by enoyl-CoA hydratase: echs1; enoyl-CoA hydratase / 3-hydroxyacyl-CoA dehydrogenase / 3,2-trans-enoyl-CoA isomerase: ehhadh; enoyl-CoA hydratase / long-chain 3-hydroxyacyl-CoA dehydrogenase: hadhab, hadhaa.
- (S)-3-Hydroxyisobutyryl-CoA => (S)-3-Hydroxyisobutyrate. (S)-3-Hydroxyisobutyryl-CoA + H2O <=> CoA + (S)-3-Hydroxyisobutyrate (R05064, EC 3.1.2.4). Catalysed by 3-hydroxyisobutyryl-CoA hydrolase: hibch (134078558).
- (S)-3-Hydroxyisobutyrate <=> (S)-Methylmalonate semialdehyde. (S)-3-Hydroxyisobutyrate + NAD+ <=> (S)-Methylmalonate semialdehyde + NADH + H+ (R05066, EC 1.1.1.31). Catalysed by 3-hydroxyisobutyrate dehydrogenase: hibadha (134072746), hibadhb (134082376).
- (S)-Methylmalonate semialdehyde => Methylmalonate. (S)-Methylmalonate semialdehyde + NAD+ + H2O <=> Methylmalonate + NADH + H+ (R03869, EC 1.2.1.3). Catalysed by aldehyde dehydrogenase (NAD+): 134059817, aldh16a1 (134076886), 134099439; aldehyde dehydrogenase family 9 member A1: aldh9a1b (134070500), 134102647, 134102650; aldehyde dehydrogenase family 7 member A1: aldh7a1 (134101440).
- Methylmalonate => (R)-Methylmalonyl-CoA. Methylmalonate + CoA + ATP <=> (R)-Methylmalonyl-CoA + AMP + Diphosphate (R03383, EC 6.2.1.-). Catalysed by malonyl-CoA/methylmalonyl-CoA synthetase: acsf3 (134096053).
- (S)-Methylmalonate semialdehyde => Methylmalonate. Methylmalonate + Hydrogen peroxide <=> (S)-Methylmalonate semialdehyde + Oxygen + H2O (R03871, EC 1.2.3.1). Catalysed by aldehyde oxidase: aox6 (134070820), aox5 (134070938).
- 3-Methylcrotonyl-CoA <=> 3-Hydroxyisovaleryl-CoA. 3-Hydroxyisovaleryl-CoA <=> 3-Methylcrotonyl-CoA + H2O (R04137, EC 4.2.1.17). Catalysed by enoyl-CoA hydratase: echs1; enoyl-CoA hydratase / 3-hydroxyacyl-CoA dehydrogenase / 3,2-trans-enoyl-CoA isomerase: ehhadh; enoyl-CoA hydratase / long-chain 3-hydroxyacyl-CoA dehydrogenase: hadhab, hadhaa.
- Acetoacetate <=> Acetoacetyl-CoA. Succinyl-CoA + Acetoacetate <=> Succinate + Acetoacetyl-CoA (R00410, EC 2.8.3.5). Catalysed by 3-oxoacid CoA-transferase: oxct1a (134060142), oxct1b (134100607).
- Acetoacetate => Acetoacetyl-CoA. ATP + Acetoacetate + CoA <=> AMP + Diphosphate + Acetoacetyl-CoA (R01357, EC 6.2.1.16). Catalysed by acetoacetyl-CoA synthetase: aacs (134088678).
- L-Valine <=> 3-Methyl-2-oxobutanoic acid. L-Valine + 2-Oxoglutarate <=> 3-Methyl-2-oxobutanoic acid + L-Glutamate (R01214, EC 2.6.1.42). Catalysed by branched-chain amino acid aminotransferase: bcat1, bcat2.
- (R)-3-Amino-2-methylpropanoate <=> 2-Methyl-3-oxopropanoate. (R)-3-Amino-2-methylpropanoate + Pyruvate <=> 2-Methyl-3-oxopropanoate + L-Alanine (R02050, EC 2.6.1.40). Catalysed by alanine-glyoxylate transaminase / (R)-3-amino-2-methylpropionate-pyruvate transaminase: agxt2 (134100508).
- 2-Methyl-3-oxopropanoate => Propanoyl-CoA. 2-Methyl-3-oxopropanoate + CoA + NAD+ <=> Propanoyl-CoA + CO2 + NADH + H+ (R00922, EC 1.2.1.27). Catalysed by malonate-semialdehyde dehydrogenase (acetylating) / methylmalonate-semialdehyde dehydrogenase: aldh6a1 (134097943).
- L-Isoleucine => (S)-3-Methyl-2-oxopentanoic acid. L-Isoleucine + H2O + Oxygen <=> (S)-3-Methyl-2-oxopentanoic acid + Ammonia + Hydrogen peroxide (R02197, EC 1.4.3.2). Catalysed by L-amino-acid oxidase: il4i1 (134065634), 134102447.
- L-Isoleucine <=> (S)-3-Methyl-2-oxopentanoic acid. L-Isoleucine + 2-Oxoglutarate <=> (S)-3-Methyl-2-oxopentanoic acid + L-Glutamate (R02199, EC 2.6.1.42). Catalysed by branched-chain amino acid aminotransferase: bcat1, bcat2.
- L-3-Aminoisobutanoate <=> (S)-Methylmalonate semialdehyde. L-3-Aminoisobutanoate + 2-Oxoglutarate <=> (S)-Methylmalonate semialdehyde + L-Glutamate (R04188, EC 2.6.1.22). Catalysed by 4-aminobutyrate aminotransferase / (S)-3-amino-2-methylpropionate transaminase: abat (134077197), 134092907.

This pathway is Valine, leucine and isoleucine degradation - Sardina pilchardus (sardine).
KEGG pathway spil00280
Class: Metabolism > Amino acid metabolism

## Modules complete in this genome
- Leucine degradation, leucine => acetoacetate + acetyl-CoA (M00036)
- Propanoyl-CoA metabolism, propanoyl-CoA => succinyl-CoA (M00741)
